A KEGG organism pathway
Organism: Ferroplasma acidiphilum (Prokaryotes > Archaea > Thermoplasmatota > Ferroplasma)
The steps and any description are KEGG's general ones. This genome's genes are matched to them by orthology.

Interactions and regulation (reference wiring, genes placed by orthology)
* Maltose/Maltodextrin is linked to FAD_1026 [msmX] (relation type not given).
* Galactose oligosaccharide/Cyclomaltodextrin/Maltodextrin is linked to FAD_1026 [msmX] (relation type not given).
* Melibiose/Raffinose/Isomaltotriose is linked to FAD_1026 [msmX] (relation type not given).
* Mannitol/D-Sorbitol is linked to FAD_1026 [msmX] (relation type not given).
* Sucrose/Maltose/alpha,alpha-Trehalose is linked to FAD_1026 [msmX] (relation type not given).
* Cellobiose is linked to FAD_1026 [msmX] (relation type not given).
* alpha-1,5-L-Arabinobiose/alpha-1,5-L-Arabinotriose/alpha-1,5-L-Arabinotetraose is linked to FAD_1026 [msmX] (relation type not given).
* Chitobiose is linked to FAD_1026 [msmX] (relation type not given).
* D-Glucose/D-Mannose is linked to FAD_1026 [msmX] (relation type not given).

Genes
* FAD_1026: multiple sugar transport system ATP-binding protein [K10112; EC 7.5.2.-]

The pathway described above: ABC transporters - Ferroplasma acidiphilum
KEGG pathway fai02010
Class: Environmental Information Processing > Membrane transport

The ATP-binding cassette (ABC) transporters form one of the largest known protein families, and are widespread in bacteria, archaea, and eukaryotes. They couple ATP hydrolysis to active transport of a wide variety of substrates such as ions, sugars, lipids, sterols, peptides, proteins, and drugs. The structure of a prokaryotic ABC transporter usually consists of three components; typically two integral membrane proteins each having six transmembrane segments, two peripheral proteins that bind and hydrolyze ATP, and a periplasmic (or lipoprotein) substrate-binding protein. Many of the genes for the three components form operons as in fact observed in many bacterial and archaeal genomes. On the other hand, in a typical eukaryotic ABC transporter, the membrane spanning protein and the ATP-binding protein are fused, forming a multi-domain protein with the membrane-spanning domain (MSD) and the nucleotide-binding domain (NBD).
